glypican signaling pathway
Heterocephalus glaber, Rat Genome Database Pathway Ontology annotations

Glypicans are heparan sulfate proteoglycans represented by six families in mammals. They impact on a number of signaling pathways; the effect on signaling can be either inhibitory or stimulatory, depending on the context. They also appear to integrate directional cues important for neuronal migration, axon guidance and synapse formation.

Identifier: PW:0000658
Parent terms: is a proteoglycan signaling pathway
Evidence codes: ISO sequence orthology

Genes annotated directly: ISO from PID (37):
Tgfb2, Gpc1, Mapk8, Slit2, Hck, Gpc3, App, Shh, Bmp4, Fgr, Lyn, Tgfbr1, Blk, Fgf2, Flt1, Mdk, Vegfa, Lck, Furin, Tgfbr2, Tgfb1, Fyn, Fgfr1, Smad2, Cripto,
Lama1, Mapk9, Gpc2, Fgf7, Src, Nrg1, Tgfb3, Ptch1, Prnp, Serpinc1, Yes1, LOC101711672
